L-arabinan degradation in Massilia forsythiae

Class: Glycan metabolism. Proteins placed by automatic annotation (unreviewed entries).

Other members. Genes: HH212_01975 (A0A7Z2W1E0), HH212_23520 (A0A7Z2ZUF4)
